Phenylpropanoid biosynthesis in Edwardsiella tarda EIB202
Subsystem of AGORA2 Edwardsiella tarda EIB202, a genome-scale metabolic model of Edwardsiella tarda EIB202, version 2.01. It holds 4 reactions and 2 genes.

reaction | equation | compartment | EC | gene rule | PMID
CALDHOR: Coniferyl aldehyde:NADP oxidoreductase | Coniferaldehyde + H2O + NADP+ <-> Ferulate + 2 H+ + NADPH | cytosol | - | ETAE_RS06615 or hemA [WP_012848258.1] | -
CALDOR: Coniferyl aldehyde:NAD oxidoreductase | Coniferaldehyde + H2O + NAD+ <-> Ferulate + 2 H+ + NADH | cytosol | - | ETAE_RS06615 or hemA [WP_012848258.1] | -
SALDOR: sinapoyl aldehyde:NADP oxidoreductase | H2O + NADP+ + Sinapaldehyde <-> 2 H+ + NADPH + Sinapate | cytosol | - | hemA [WP_012848258.1] or ETAE_RS06615 | -
SPLALDOR: sinapoyl aldehyde:NAD oxidoreductase | H2O + NAD+ + Sinapaldehyde <-> 2 H+ + NADH + Sinapate | cytosol | - | ETAE_RS06615 or hemA [WP_012848258.1] | -